Organism: Desmonostoc muscorum LEGE 12446. Proteins placed by automatic annotation (unreviewed entries).

Member: aconitate hydratase (EC 4.2.1.3); 2-methylisocitrate dehydratase (EC 4.2.1.99). Genes: acnB (IQ276_11055, A0A8J6ZZC3)
  citrate = D-threo-isocitrate [RHEA:10336]
  (2S,3R)-3-hydroxybutane-1,2,3-tricarboxylate = 2-methyl-cis-aconitate + H2O [RHEA:17941]

Pathway: propanoate degradation (organic acid metabolism) in Desmonostoc muscorum LEGE 12446.
